A KEGG organism pathway
Organism: Parasynechococcus marenigrum (Prokaryotes > Bacteria > Cyanobacteriota > Parasynechococcus)
Derived from the reference map by orthology, which does not show that the pathway is active here.

Reaction sequence 1 (genes listed for only part of it):
1) Sulfur-carrier protein => Adenylyl-[sulfur-carrier protein]. Reaction R07459. No gene is listed for this step.
2) Adenylyl-[sulfur-carrier protein] => Thiocarboxy-[sulfur-carrier protein]. Reaction R07461. No gene is listed for this step.
3) New starting compound: Glycine => Iminoglycine. Glycine + Oxygen <=> Iminoglycine + Hydrogen peroxide (R07463, EC 1.4.3.19). Catalysed by glycine oxidase: thiO (SYNW2357).
4) 1-Deoxy-D-xylulose 5-phosphate + Iminoglycine + Thiocarboxy-[sulfur-carrier protein] => 2-[(2R,5Z)-2-Carboxy-4-methylthiazol-5(2H)-ylidene]ethyl phosphate. 1-Deoxy-D-xylulose 5-phosphate + Iminoglycine + Thiocarboxy-[sulfur-carrier protein] <=> 2-[(2R,5Z)-2-Carboxy-4-methylthiazol-5(2H)-ylidene]ethyl phosphate + Sulfur-carrier protein + 2 H2O (R10247, EC 2.8.1.10). Catalysed by thiazole synthase: thiG (SYNW0054).
5) 2-[(2R,5Z)-2-Carboxy-4-methylthiazol-5(2H)-ylidene]ethyl phosphate => 2-(2-Carboxy-4-methylthiazol-5-yl)ethyl phosphate. Reaction R09977. No gene is listed for this step.
6) New starting compound: Aminoimidazole ribotide => 4-Amino-2-methyl-5-(phosphooxymethyl)pyrimidine. Aminoimidazole ribotide + S-Adenosyl-L-methionine <=> 4-Amino-2-methyl-5-(phosphooxymethyl)pyrimidine + 5'-Deoxyadenosine + L-Methionine + Formate + CO (R03472, EC 4.1.99.17). Catalysed by phosphomethylpyrimidine synthase: thiC (SYNW0140).
7) 4-Amino-2-methyl-5-(phosphooxymethyl)pyrimidine => 4-Amino-5-hydroxymethyl-2-methylpyrimidine diphosphate. Reaction R04509. No gene is listed for this step.
8) 4-Amino-5-hydroxymethyl-2-methylpyrimidine diphosphate + 2-(2-Carboxy-4-methylthiazol-5-yl)ethyl phosphate => Thiamin monophosphate. 4-Amino-5-hydroxymethyl-2-methylpyrimidine diphosphate + 2-(2-Carboxy-4-methylthiazol-5-yl)ethyl phosphate <=> Thiamin monophosphate + Diphosphate + CO2 (R10712, EC 2.5.1.3). Catalysed by thiamine-phosphate pyrophosphorylase: thiE (SYNW1604).
9) Thiamin monophosphate => Thiamin diphosphate. ATP + Thiamin monophosphate <=> ADP + Thiamin diphosphate (R00617, EC 2.7.4.16). Catalysed by thiamine-monophosphate kinase: thiL (SYNW0031).

Further reactions:
* Thiamin monophosphate => Thiamine. Thiamin monophosphate + H2O <=> Thiamine + Orthophosphate (R02135, EC 3.1.3.100). Catalysed by ribosome biogenesis GTPase / thiamine phosphate phosphatase: SYNW0026.
* 4-Amino-5-hydroxymethyl-2-methylpyrimidine diphosphate + 4-Methyl-5-(2-phosphooxyethyl)thiazole => Thiamin monophosphate. 4-Amino-5-hydroxymethyl-2-methylpyrimidine diphosphate + 4-Methyl-5-(2-phosphooxyethyl)thiazole <=> Diphosphate + Thiamin monophosphate (R03223, EC 2.5.1.3). Catalysed by thiamine-phosphate pyrophosphorylase: thiE.
* Thiamin diphosphate => Thiamin monophosphate. Thiamin diphosphate + H2O <=> Thiamin monophosphate + Orthophosphate (R00615, EC 3.6.1.-). Catalysed by ribosome biogenesis GTPase / thiamine phosphate phosphatase: SYNW0026.
* Thiamin diphosphate => Thiamin triphosphate. Thiamin diphosphate + ADP <=> Thiamin triphosphate + AMP (R11319, EC 2.7.4.3). Catalysed by adenylate kinase: adk (SYNW2086).
* D-Glyceraldehyde 3-phosphate + Pyruvate => 1-Deoxy-D-xylulose 5-phosphate. Pyruvate + D-Glyceraldehyde 3-phosphate <=> 1-Deoxy-D-xylulose 5-phosphate + CO2 (R05636, EC 2.2.1.7). Catalysed by 1-deoxy-D-xylulose-5-phosphate synthase: Dxs (SYNW1292).
* [Enzyme]-cysteine + L-Cysteine => [Enzyme]-S-sulfanylcysteine. [Enzyme]-cysteine + L-Cysteine <=> [Enzyme]-S-sulfanylcysteine + L-Alanine (R07460, EC 2.8.1.7). Catalysed by cysteine desulfurase: SYNW2291, nifS (SYNW1253).

This pathway is Thiamine metabolism - Parasynechococcus marenigrum.
KEGG pathway syw00730
Class: Metabolism > Metabolism of cofactors and vitamins
